Benzoate degradation in Bipolaris sorokiniana
Subsystem of Bipolaris sorokiniana Step 82 post secure gene annotations (JorgeAEP/JorgeEspejel_MasterThesis), a genome-scale metabolic model of Bipolaris sorokiniana. It holds 13 reactions and 18 genes.

1. acetaldehyde:NAD+ oxidoreductase (CoA-acetylating) (R00228), EC 1.2.1.10
   NAD+ + CoA + Acetaldehyde <=> NADH + Acetyl-CoA + H+  (cytosol)
   Genes: COCSADRAFT_37131
   Note: Included by getKEGGModelForOrganism (using HMMs)

2. acetyl-CoA:acetyl-CoA C-acetyltransferase (R00238), EC 2.3.1.9, 2.3.1.16
   2 Acetyl-CoA <=> CoA + Acetoacetyl-CoA  (cytosol)
   Genes: COCSADRAFT_38201 or COCSADRAFT_32931 or COCSADRAFT_37728 or COCSADRAFT_39866 or COCSADRAFT_133237 or COCSADRAFT_120981
   Note: Included by getKEGGModelForOrganism (using HMMs)

3. (S)-3-hydroxybutanoyl-CoA:NADP+ oxidoreductase (R01976), EC 1.1.1.157
   NADP+ + (S)-3-Hydroxybutanoyl-CoA <=> NADPH + H+ + Acetoacetyl-CoA  (cytosol)
   Genes: COCSADRAFT_149660
   Note: Included by getKEGGModelForOrganism (using HMMs)

4. succinyl-CoA:acetyl-CoA C-acyltransferase; (R00829), EC 2.3.1.16, 2.3.1.174
   Acetyl-CoA + Succinyl-CoA <=> CoA + 3-Oxoadipyl-CoA  (cytosol)
   Genes: COCSADRAFT_38201 or COCSADRAFT_37728 or COCSADRAFT_39866
   Note: Included by getKEGGModelForOrganism (using HMMs)

5. dicarboxylate 3oxoacyl-coa thiolase (c7:0) (R05586), EC 2.3.1.16
   CoA + 3-Oxopimeloyl-CoA <=> Acetyl-CoA + Glutaryl-CoA  (cytosol)
   Genes: COCSADRAFT_38201 or COCSADRAFT_37728 or COCSADRAFT_39866
   Note: Included by getKEGGModelForOrganism (using HMMs)

6. glutaryl-CoA:electron-transfer flavoprotein 2,3-oxidoreductase (decarboxylating) (R02488), EC 1.3.8.6
   Glutaryl-CoA + Electron-transferring flavoprotein <=> CO2 + Crotonoyl-CoA + Reduced electron-transferring flavoprotein  (cytosol)
   Genes: COCSADRAFT_188979
   Note: Included by getKEGGModelForOrganism (using HMMs)

7. (S)-3-hydroxybutanoyl-CoA hydro-lyase (R03026), EC 4.2.1.17, 4.2.1.150
   (S)-3-Hydroxybutanoyl-CoA <=> H2O + Crotonoyl-CoA  (cytosol)
   Genes: COCSADRAFT_149660 or COCSADRAFT_149743 or COCSADRAFT_124853
   Note: Included by getKEGGModelForOrganism (using HMMs)

8. 2,3-dihydroxybenzoate carboxy-lyase (R00821), EC 4.1.1.46
   2,3-Dihydroxybenzoate <=> CO2 + Catechol  (cytosol)
   Genes: COCSADRAFT_41540
   Note: Included by getKEGGModelForOrganism (using HMMs)

9. catechol:oxygen 1,2-oxidoreductase(decyclizing) (R00817), EC 1.13.11.1
   Oxygen + Catechol => cis,cis-Muconate  (cytosol)
   Genes: COCSADRAFT_198016 or COCSADRAFT_185347
   Note: Included by getKEGGModelForOrganism (using HMMs)

10. benzoate,NADPH:oxygen oxidoreductase (4-hydroxylating) (R01295), EC 1.14.14.92
   Benzoate + Oxygen + NADPH + H+ => 4-Hydroxybenzoate + NADP+ + H2O  (cytosol)
   Genes: COCSADRAFT_120080
   Note: Included by getKEGGModelForOrganism (using HMMs)

11. 2-carboxy-2,5-dihydro-5-oxofuran-2-acetate lyase (decyclizing) (R03307), EC 5.5.1.2
   2-Carboxy-2,5-dihydro-5-oxofuran-2-acetate <=> 3-Carboxy-cis,cis-muconate  (cytosol)
   Genes: COCSADRAFT_37729
   Note: Included by getKEGGModelForOrganism (using HMMs)

12. 3-carboxy-2,5-dihydro-5-oxofuran-2-acetate lyase (decyclizing) (R03308), EC 5.5.1.5
   3-Carboxy-2,5-dihydro-5-oxofuran-2-acetate <=> 3-Carboxy-cis,cis-muconate  (cytosol)
   Genes: COCSADRAFT_35109
   Note: Included by getKEGGModelForOrganism (using HMMs)

13. 4-carboxymuconolactone carboxy-lyase (R03470), EC 4.1.1.44
   2-Carboxy-2,5-dihydro-5-oxofuran-2-acetate <=> CO2 + 2-Oxo-2,3-dihydrofuran-5-acetate  (cytosol)
   Genes: COCSADRAFT_217720
   Note: Included by getKEGGModelForOrganism (using HMMs)